Pantothenate and CoA biosynthesis in unclassified Lachnoclostridium (metagenomic species pangenome msp_0750)
Subsystem of Gut microbiome atlas model msp_0750, a genome-scale metabolic model of unclassified Lachnoclostridium (metagenomic species pangenome msp_0750). It holds 12 reactions.
The model file names no subsystems; reactions are grouped by the subsystem or pathway that their identifiers have in BiGG, VMH, KEGG or MetaCyc, so a group may be only a fragment of its pathway.

- 2 Pyruvate + H+ → CO2 + ALCTT in the cytosol. 2-Acetolactate pyruvate-lyase (carboxylating) (EC 2.2.1.6, 4.1.3.18), no gene assigned.
- NADPH + H+ + ALCTT → NADP + 2,3-Dihydroxy-isovalerate in the cytosol. 2,3-Dihydroxy-3-methylbutanoate:NADP+ oxidoreductase (isomerizing) (EC 1.1.1.86), no gene assigned.
- 2,3-Dihydroxy-isovalerate → H2O + 3-Methyl-2-oxobutanoate in the cytosol. 2,3-Dihydroxy-3-methylbutanoate hydro-lyase (EC 4.2.1.9), no gene assigned.
- NADPH + H+ + 2-Dehydropantoate → NADP + Pantoate in the cytosol. (R)-Pantoate:NADP+ 2-oxidoreductase (EC 1.1.1.169), no gene assigned.
- ATP + Pantetheine → ADP + Phosphopantetheine in the cytosol. ATP:pantothenate 4'-phosphotransferase (EC 2.7.1.33, 2.7.1.34), no gene assigned.
- ATP + Phosphopantetheine ⇌ PPi + Dephospho-CoA in the cytosol. ATP:pantetheine-4'-phosphate adenylyltransferase (EC 2.7.7.3), no gene assigned.
- ATP + Dephospho-CoA → ADP + CoA in the cytosol. ATP:dephospho-CoA 3'-phosphotransferase (EC 2.7.1.24), no gene assigned.
- ATP + N-Pantothenoylcysteine ⇌ ADP + (R)-4'-Phosphopantothenoyl-L-cysteine in the cytosol. ATP:pantothenate 4'-phosphotransferase (EC 2.7.1.33), no gene assigned.
- H+ + (R)-4'-Phosphopantothenoyl-L-cysteine → CO2 + Phosphopantetheine in the cytosol. N-[(R)-4'-Phosphopantothenoyl]-L-cysteine carboxy-lyase (EC 4.1.1.36), no gene assigned.
- CoA + apo-ACP → Adenosine 3-5-bisphosphate + ACP in the cytosol. CoA:apo-[acyl-carrier-protein] pantetheinephosphotransferase (EC 2.7.8.7), no gene assigned.
- ATP + PAN → ADP + 4-phosphopantothenate in the cytosol. ATP:pantothenate 4'-phosphotransferase (EC 2.7.1.33), no gene assigned.
- CTP + L-Cysteine + 4-phosphopantothenate → PPi + CMP + (R)-4'-Phosphopantothenoyl-L-cysteine in the cytosol. phosphopantothenate-cysteine ligase (EC 6.3.2.5), no gene assigned.